Gluconeogenesis in Halomonas caseinilytica

Class: Carbohydrate biosynthesis. Proteins placed by automatic annotation (unreviewed entries).

Member: pyruvate, water dikinase (EC 2.7.9.2). Genes: SAMN05192556_101498 (A0A1M6NSE3)
  pyruvate + ATP + H2O = phosphoenolpyruvate + AMP + phosphate + 2 H(+) [RHEA:11364]
Member: glucose-6-phosphate isomerase (EC 5.3.1.9). Genes: pgi (SAMN05192556_102427, A0A1M6RVY5), pgi (SAMN05192556_1063, A0A1M6VZN9)
  alpha-D-glucose 6-phosphate = beta-D-fructose 6-phosphate [RHEA:11816]
Member: triose-phosphate isomerase (EC 5.3.1.1). Genes: tpiA (SAMN05192556_11076, A0A1M6ZAC4)
  D-glyceraldehyde 3-phosphate = dihydroxyacetone phosphate [RHEA:18585]
Member: phosphoenolpyruvate carboxykinase (ATP) (EC 4.1.1.49). Genes: pckA (SAMN05192556_10381, A0A1M6SQB2)
  oxaloacetate + ATP = phosphoenolpyruvate + ADP + CO2 [RHEA:18617]
